Organism: Spirodela polyrhiza
Source: MapMan bin assignment (MapMan store resource 545)

Glutamine:fructose-6-phosphate amidotransferase (1):
spipo22g0018000

Glucosamine 6-phosphate (1):
spipo28g0004300

Mutase (1):
spipo0g0016200

Pyrophosphorylase (1):
spipo7g0027800

MapMan bin: Carbohydrate metabolism > nucleotide sugar biosynthesis > UDP-N-acetylglucosamine biosynthesis > de novo biosynthesis
Identifier: 3.13.9.1
Parent bin: Carbohydrate metabolism > nucleotide sugar biosynthesis > UDP-N-acetylglucosamine biosynthesis
Child terms with annotated genes: Carbohydrate metabolism > nucleotide sugar biosynthesis > UDP-N-acetylglucosamine biosynthesis > de novo biosynthesis > glutamine:fructose-6-phosphate amidotransferase (1); Carbohydrate metabolism > nucleotide sugar biosynthesis > UDP-N-acetylglucosamine biosynthesis > de novo biosynthesis > glucosamine 6-phosphate N-acetyltransferase (1); Carbohydrate metabolism > nucleotide sugar biosynthesis > UDP-N-acetylglucosamine biosynthesis > de novo biosynthesis > N-acetylglucosamine-phosphate mutase (1); Carbohydrate metabolism > nucleotide sugar biosynthesis > UDP-N-acetylglucosamine biosynthesis > de novo biosynthesis > UDP-N-acetylglucosamine pyrophosphorylase (1)
